Organism: Geotalea uraniireducens Rf4. Proteins placed by automatic annotation (unreviewed entries).

Other members. Genes: Gura_2307 (A5G3W8)

Pathway: UDP-alpha-D-xylose biosynthesis (nucleotide-sugar biosynthesis) in Geotalea uraniireducens Rf4.
